A KEGG organism pathway
Organism: Nocardia brasiliensis (Prokaryotes > Bacteria > Actinomycetota > Nocardia)
Genes are placed on KEGG's reference pathway by orthology. The organism may not use every step.

## Reactions
* L-Asparaginyl-tRNA(Asn) => L-Aspartyl-tRNA(Asn). L-Asparaginyl-tRNA(Asn) + L-Glutamate + Orthophosphate + ADP <=> L-Aspartyl-tRNA(Asn) + L-Glutamine + ATP + H2O (R04212, EC 6.3.5.6). Catalysed by aspartyl-tRNA(Asn)/glutamyl-tRNA(Gln) amidotransferase subunit A: O3I_009930, O3I_013730, O3I_030455; aspartyl-tRNA(Asn)/glutamyl-tRNA(Gln) amidotransferase subunit B: gatB (O3I_031940); aspartyl-tRNA(Asn)/glutamyl-tRNA(Gln) amidotransferase subunit C: gatC (O3I_032055).
* Glutaminyl-tRNA => L-Glutamyl-tRNA(Gln). Glutaminyl-tRNA + L-Glutamate + Orthophosphate + ADP <=> L-Glutamyl-tRNA(Gln) + L-Glutamine + ATP + H2O (R03905, EC 6.3.5.7). Catalysed by aspartyl-tRNA(Asn)/glutamyl-tRNA(Gln) amidotransferase subunit A: O3I_009930, O3I_013730, O3I_030455; aspartyl-tRNA(Asn)/glutamyl-tRNA(Gln) amidotransferase subunit B: gatB; aspartyl-tRNA(Asn)/glutamyl-tRNA(Gln) amidotransferase subunit C: gatC.
* L-Glutamate => L-Glutamyl-tRNA(Glu). tRNA(Glu) + L-Glutamate + ATP <=> L-Glutamyl-tRNA(Glu) + Diphosphate + AMP (R05578, EC 6.1.1.17). Catalysed by glutamyl-tRNA synthetase: O3I_001195, gltX (O3I_031725).

## Other genes on the map
* O3I_0t42169: tRNA-Ala [K14218]
* O3I_0t42249: tRNA-Ala [K14218]
* O3I_0t42257: tRNA-Ala [K14218]
* O3I_0t42175: tRNA-Arg [K14219]
* O3I_0t42197: tRNA-Arg [K14219]
* O3I_0t42203: tRNA-Arg [K14219]
* O3I_0t42211: tRNA-Arg [K14219]
* O3I_0t42217: tRNA-Asn [K14220]
* O3I_0t42193: tRNA-Asp [K14221]
* O3I_0t42201: tRNA-Cys [K14222]
* O3I_0t42237: tRNA-Cys [K14222]
* O3I_0t42247: tRNA-Gln [K14223]
* O3I_0t42255: tRNA-Gln [K14223]
* O3I_0t42191: tRNA-Glu [K14224]
* O3I_0t42245: tRNA-Glu [K14224]
* O3I_0t42213: tRNA-Gly [K14225]
* O3I_0t42235: tRNA-Gly [K14225]
* O3I_0t42243: tRNA-Gly [K14225]
* O3I_0t42267: tRNA-Gly [K14225]
* O3I_0t42209: tRNA-His [K14226]
* O3I_0t42167: tRNA-Ile [K14227]
* O3I_0t42171: tRNA-Leu [K14228]
* O3I_0t42205: tRNA-Leu [K14228]
* O3I_0t42225: tRNA-Leu [K14228]
* O3I_0t42231: tRNA-Leu [K14228]
* O3I_0t42241: tRNA-Leu [K14228]
* O3I_0t42253: tRNA-Leu [K14228]
* O3I_0t42189: tRNA-Lys [K14229]
* O3I_0t42207: tRNA-Lys [K14229]
* O3I_0t42199: tRNA-Met [K14230]
* O3I_0t42219: tRNA-Met [K14230]
* O3I_0t42251: tRNA-Met [K14230]
* O3I_0t42261: tRNA-Met [K14230]
* O3I_0t42195: tRNA-Phe [K14231]
* O3I_0t42183: tRNA-Pro [K14232]
* O3I_0t42215: tRNA-Pro [K14232]
* O3I_0t42227: tRNA-Pro [K14232]
* O3I_0t42173: tRNA-Ser [K14233]
* O3I_0t42177: tRNA-Ser [K14233]
* O3I_0t42179: tRNA-Ser [K14233]
* O3I_0t42181: tRNA-Ser [K14233]
* O3I_0t42185: tRNA-Thr [K14234]
* O3I_0t42187: tRNA-Thr [K14234]
* O3I_0t42263: tRNA-Thr [K14234]
* O3I_0t42259: tRNA-Trp [K14235]
* O3I_0t42265: tRNA-Tyr [K14236]
* O3I_0t42221: tRNA-Val [K14237]
* O3I_0t42233: tRNA-Val [K14237]
* O3I_0t42239: tRNA-Val [K14237]
* gatA (O3I_032050): aspartyl/glutamyl-tRNA amidotransferase subunit

This pathway is Aminoacyl-tRNA biosynthesis - Nocardia brasiliensis.
KEGG pathway nbr00970
Class: Genetic Information Processing > Translation
